Organism: Zea mays
Source: MapMan bin assignment (PLAZA 5.0)

Genes assigned to this bin (1):
- LOC103649619 (putative pentatricopeptide repeat-containing protein At1g17630)

MapMan bin: RNA processing > organelle machinery > RNA modification > C-to-U RNA editing > PPR-type RNA editing factor activities > RNA editing factor (CWM1)
Identifier: 16.11.3.3.4.61
Parent bin: RNA processing > organelle machinery > RNA modification > C-to-U RNA editing > PPR-type RNA editing factor activities
